Siroheme biosynthesis in Seohaeicola zhoushanensis

Class: Porphyrin-containing compound metabolism. Proteins placed by automatic annotation (unreviewed entries).

Sub-pathway: sirohydrochlorin from precorrin-2
Step 1 of 1: precorrin-2 dehydrogenase (EC 1.3.1.76). Genes: GCM10017056_12680 (A0A8J3M6Q1), GCM10017056_33970 (A0A8J3M8G8)
  precorrin-2 + NAD(+) = sirohydrochlorin + NADH + 2 H(+) [RHEA:15613]

Not placed at a step:
Other members. Genes: cobA (GCM10017056_13890, A0A8J3GVI1)
